MapMan bin: Protein biosynthesis > ribosome biogenesis > large ribosomal subunit (LSU) > LSU proteome > component eL28
Species: Lotus japonicus
Database: MapMan bin assignment (MapMan store resource 543)
Identifier: 17.1.2.1.29
Parent bin: Protein biosynthesis > ribosome biogenesis > large ribosomal subunit (LSU) > LSU proteome

Genes assigned to this bin (2):
- lotjagi3g1v0023200
- lotjagi3g1v0428200
